Organism: Roseovarius faecimaris. Proteins placed by automatic annotation (unreviewed entries).

Sub-pathway: D-alanine from L-alanine
Step 1 of 1: alanine racemase (EC 5.1.1.1). Genes: alr (EI983_07095, A0A6I6IN37)
  L-alanine = D-alanine [RHEA:20249]

Pathway: D-alanine biosynthesis (amino-acid biosynthesis) in Roseovarius faecimaris.
